Organism: Acer truncatum
Source: MapMan bin assignment (PLAZA 5.0)

Genes assigned to this bin (1):
- Atru.chr5.2827

MapMan bin: External stimuli response > carbon dioxide > sensing and signalling > signal transducer kinase (OST1)
Identifier: 26.2.1.3
Parent bin: External stimuli response > carbon dioxide > sensing and signalling
